Pentose and glucuronate interconversion in Paenibacillus borealis

Class: Carbohydrate metabolism. Proteins placed by automatic annotation (unreviewed entries).

Member: mannonate dehydratase (EC 4.2.1.8). Genes: uxuA (PBOR_25475, A0A089LIN4)
  D-mannonate = 2-dehydro-3-deoxy-D-gluconate + H2O [RHEA:20097]
Member: glucuronate isomerase (EC 5.3.1.12). Genes: uxaC (PBOR_17435, A0A089LAK7), uxaC (PBOR_25105, A0A089LEE5)
  aldehydo-D-galacturonate = keto-D-tagaturonate [RHEA:27702]
  D-glucuronate = D-fructuronate [RHEA:13049]
